Organism: Halorubrum salinarum. Proteins placed by automatic annotation (unreviewed entries).

Sub-pathway: L-lysine from L-alpha-aminoadipate (Thermus route)
Step 2 of 5: [amino-group carrier protein]-L-2-aminoadipate 6-kinase (EC 2.7.2.17); [amino-group carrier protein]-L-glutamate 6-kinase (EC 2.7.2.19). Genes: lysZ (HPS36_07350, A0A7D3YF08)
  [amino-group carrier protein]-C-terminal-N-(1,4-dicarboxybutan-1-yl)-L-glutamine + ATP = [amino-group carrier protein]-C-terminal-N-(1-carboxy-5-phosphooxy-5-oxopentan-1-yl)-L-glutamine + ADP [RHEA:41944]
  [amino-group carrier protein]-C-terminal-gamma-(L-glutamyl)-L-glutamate + ATP = [amino-group carrier protein]-C-terminal-gamma-(5-phospho-L-glutamyl)-L-glutamate + ADP [RHEA:52632]
Step 3 of 5: [amino-group carrier protein]-6-phospho-L-2-aminoadipate reductase (EC 1.2.1.103); [amino-group carrier protein]-5-phospho-L-glutamate reductase (EC 1.2.1.106). Genes: lysY (HPS36_07355, A0A7D4BBR5)
  [amino-group carrier protein]-C-terminal-N-(1-carboxy-5-oxopentan-1-yl)-L-glutamine + phosphate + NADP(+) = [amino-group carrier protein]-C-terminal-N-(1-carboxy-5-phosphooxy-5-oxopentan-1-yl)-L-glutamine + NADPH + H(+) [RHEA:41948]
  [amino-group carrier protein]-C-terminal-gamma-(L-glutamyl-5-semialdehyde)-L-glutamate + phosphate + NADP(+) = [amino-group carrier protein]-C-terminal-gamma-(5-phospho-L-glutamyl)-L-glutamate + NADPH + H(+) [RHEA:52668]
Step 4 of 5: [amino group carrier protein]-gamma-(L-lysyl)-L-glutamate aminotransferase (EC 2.6.1.118); [amino-group carrier protein]-gamma-(L-ornithyl)-L-glutamate aminotransferase (EC 2.6.1.124). Genes: lysJ (HPS36_07345, A0A7D3XU63)
  [amino-group carrier protein]-C-terminal-gamma-(L-lysyl)-L-glutamate + 2-oxoglutarate = [amino-group carrier protein]-C-terminal-N-(1-carboxy-5-oxopentan-1-yl)-L-glutamine + L-glutamate [RHEA:41952]
  [amino-group carrier protein]-C-terminal-gamma-(L-ornithyl)-L-glutamate + 2-oxoglutarate = [amino-group carrier protein]-C-terminal-gamma-(L-glutamyl-5-semialdehyde)-L-glutamate + L-glutamate [RHEA:52672]
Step 5 of 5: [amino group carrier protein]-lysine hydrolase (EC 3.5.1.130); [amino group carrier protein]-ornithine hydrolase (EC 3.5.1.132). Genes: lysK (HPS36_07340, A0A7D3YDQ6)
  [amino-group carrier protein]-C-terminal-gamma-(L-lysyl)-L-glutamate + H2O = [amino-group carrier protein]-C-terminal-L-glutamate + L-lysine [RHEA:48684]
  [amino-group carrier protein]-C-terminal-gamma-(L-ornithyl)-L-glutamate + H2O = [amino-group carrier protein]-C-terminal-L-glutamate + L-ornithine [RHEA:52676]

Pathway: L-lysine biosynthesis via AAA pathway (amino-acid biosynthesis) in Halorubrum salinarum.
